Pathway: Polyketide sugar unit biosynthesis - Nocardia farcinica IFM 10152
KEGG pathway nfa00523
Organism: Nocardia farcinica IFM 10152 (Prokaryotes > Bacteria > Actinomycetota > Nocardia)
Projected from a reference pathway through KEGG orthologs, so not all of it need apply to this organism.
Class: Metabolism > Metabolism of terpenoids and polyketides

## dTDP-L-Rha biosynthesis, Glc-1P => dTDP-L-Rha (module M00793, complete in this genome)
1) D-Glucose 1-phosphate => dTDP-glucose. dTTP + D-Glucose 1-phosphate <=> Diphosphate + dTDP-glucose (R02328, EC 2.7.7.24). Catalysed by glucose-1-phosphate thymidylyltransferase: rfbA (NFA_2070).
2) dTDP-glucose => dTDP-4-oxo-6-deoxy-D-glucose. dTDP-glucose <=> dTDP-4-oxo-6-deoxy-D-glucose + H2O (R06513, EC 4.2.1.46). Catalysed by dTDP-glucose 4,6-dehydratase: rfbB (NFA_2100).
3) dTDP-4-oxo-6-deoxy-D-glucose <=> dTDP-4-dehydro-beta-L-rhamnose (R06514, EC 5.1.3.13). Catalysed by dTDP-4-dehydrorhamnose 3,5-epimerase: rfbC (NFA_2060).
4) dTDP-4-dehydro-beta-L-rhamnose => dTDP-L-rhamnose. dTDP-L-rhamnose + NADP+ <=> dTDP-4-dehydro-beta-L-rhamnose + NADPH + H+ (R02777, EC 1.1.1.133). Catalysed by dTDP-4-dehydrorhamnose reductase: rfbD (NFA_46380).

## Modules complete in this genome
- dTDP-L-Rha biosynthesis, Glc-1P => dTDP-L-Rha (M00793)
